A KEGG organism pathway
Organism: Bactrocera oleae (olive fruit fly) (Eukaryotes > Animals > Insects > Diptera)
Derived from the reference map by orthology, which does not show that the pathway is active here.

[Interactions and regulation (reference wiring, genes placed by orthology)]
* Nrg binds Nrg.
* Nrg activates PlexA and Ank.
* Ank binds kst/beta-Spec/alpha-Spec.
* Fak activates Src64B.
* Src64B activates Rho1.
* NetA/NetB binds unc-5.
* unc-5 activates csw.
* Src64B activates unc-5 by phosphorylation.
* Fak activates unc-5 by phosphorylation.
* Pak3 activates Cdc42 and Mtl group (Mtl, Rac1, Rac2, RhoL).
* sl activates D-myo-Inositol 1,4,5-trisphosphate.
* sli binds robo1.
* robo1 activates 106617572 [SRGAP] and Abl.
* robo1 inhibits Akt.
* Abl inhibits arm by phosphorylation.
* 106617572 [SRGAP] inhibits Cdc42 and Rho1.
* Akt inhibits sgg by phosphorylation.
* sgg inhibits arm by phosphorylation.
* 106617572 [SRGAP] inhibits the complex of zip + sqh/Mlc-c.
* The complex of WASp + Pak3/mbt activates Act88F group (Act88F, Act87E, Act57B, Act5C, 106619748 [ACTB_G1]).
* cora binds alpha-Spec.
* Pax inhibits Arf6.
* Arf6 activates Mtl group.
* sns binds sns and rst/kirre.
* rst/kirre activates pyd, dock and the complex of baz + par-6 + aPKC.
* dock indirectly activates WASp.
* WASp indirectly activates Arpc5 group (Arpc5, Arpc4, Arpc3A, Arpc1, Arp3, Arp2, Arpc2).
* Arpc5 group activates Act88F group.
* pyd indirectly activates Magi.
* Magi activates Act88F group.
* sns activates pyd, dock and the complex of baz + par-6 + aPKC.
* rst/kirre binds sns and rst/kirre.
* Rho1 group (Rho1, Mtl, Rac1, Rac2, RhoL) indirectly activates Fak and Pax.
* sl indirectly activates Calcium cation.
* cora indirectly activates Act88F group.

[Genes]
* Nrg (106616312): neuroglian isoform X1 [K06756]
* Ank (106623293): ankyrin-3 isoform X1 [K09255]
* alpha-Spec (106615493): spectrin alpha chain isoform X1 [K06114]
* kst (106618178): spectrin beta chain, non-erythrocytic 5 isoform X1 [K06115]
* beta-Spec (106623326): spectrin beta chain isoform X3 [K06115]
* Act88F (106615930): actin, indirect flight muscle [K05692]
* Act87E (106617766): actin-3, muscle-specific [K05692]
* 106619748: actin-5, muscle-specific [K05692]
* Act57B (106623726): actin-2, muscle-specific [K05692]
* Act5C (106623778): actin, cytoplasmic A3a [K05692]
* PlexA (106620744): plexin-A2 isoform X1 [K06820]
* 106620772: tubulin alpha-1 chain [K07374]
* 106621253: tubulin alpha-4 chain [K07374]
* alphaTub84B (106627729): tubulin alpha-1 chain [K07374]
* betaTub85D (106616149): tubulin beta-2 chain [K07375]
* betaTub97EF (106617636): tubulin beta-1 chain isoform X1 [K07375]
* betaTub60D (106622502): tubulin beta-3 chain [K07375]
* betaTub65B (106625445): beta-Tubulin at 65B [K07375]
* betaTub56D (106626862): tubulin beta-1 chain [K07375]
* Cad96Ca (106624537): tyrosine kinase receptor Cad96Ca isoform X1 [K04362; EC 2.7.10.1]
* cora (106614200): protein 4.1 homolog isoform X1 [K23961]
* Fas2 (106614269): fasciclin-2 isoform X6 [K06491]
* Appl (106620100): amyloid-beta-like protein isoform X3 [K04520]
* Nrx-IV (106620366): neurexin-4 isoform X1 [K07380]
* Sh (106615669): potassium voltage-gated channel protein Shaker isoform X1 [K04874]
* 106620172: dynein light chain 1, cytoplasmic [K10418]
* NetA (106614379): netrin-A isoform X1 [K06843]
* NetB (106614381): netrin-B [K06843]
* Fak (106626831): focal adhesion kinase 1 isoform X1 [K05725; EC 2.7.10.2]
* Src64B (106626167): tyrosine-protein kinase Src64B [K05704; EC 2.7.10.2]
* Rho1 (106614201): ras-like GTP-binding protein Rho1 [K04513]
* Pak3 (106621651): serine/threonine-protein kinase PAK 2 [K04409; EC 2.7.11.1]
* Cdc42 (106619097): cdc42 homolog [K04393]
* Mtl (106618789): ras-related C3 botulinum toxin substrate 1 isoform X1 [K04392]
* Rac1 (106622872): ras-related protein Rac1 [K04392]
* Rac2 (106623670): ras-related protein Rac1 [K04392]
* RhoL (106627672): ras-like GTP-binding protein RhoL [K04392]
* sl (106621926): 1-phosphatidylinositol 4,5-bisphosphate phosphodiesterase gamma-1 [K01116; EC 3.1.4.11]
* unc-5 (106624955): netrin receptor unc-5 isoform X1 [K07521]
* csw (106621284): tyrosine-protein phosphatase corkscrew isoform X1 [K07293; EC 3.1.3.48]
* sli (106617891): LOW QUALITY PROTEIN: protein slit [K06839]
* robo1 (106627804): protein sax-3 [K06754]
* 106617572: SLIT-ROBO Rho GTPase-activating protein 1 isoform X1 [K07526]
* Abl (106621447): tyrosine-protein kinase Abl isoform X7 [K06619; EC 2.7.10.2]
* Akt (106618341): RAC serine/threonine-protein kinase [K04456; EC 2.7.11.1]
* sgg (106619115): uncharacterized protein sgg isoform X2 [K03083; EC 2.7.11.26]
* arm (106615363): armadillo segment polarity protein isoform X2 [K02105]
* 106626909: CDK5 and ABL1 enzyme substrate 1 isoform X1 [K28621]
* sns (106619526): nephrin isoform X1 [K24496]
* WASp (106618705): actin nucleation-promoting factor WASL isoform X1 [K23612]
* mbt (106619697): serine/threonine-protein kinase PAK mbt [K05736; EC 2.7.11.1]
* zip (106621431): myosin heavy chain, non-muscle isoform X1 [K10352]
* sqh (106624224): myosin regulatory light chain sqh [K12757]
* Mlc-c (106616445): myosin-2 essential light chain isoform X2 [K12751]
* Pax (106623572): leupaxin isoform X1 [K05760]
* Arf6 (106622026): ADP-ribosylation factor 6 [K07941]
* rst (106615741): irregular chiasm C-roughest protein [K25874]
* kirre (106615747): irregular chiasm C-roughest protein [K25874]
* pyd (106622754): uncharacterized protein pyd isoform X1 [K05701]
* Magi (106626839): membrane-associated guanylate kinase, WW and PDZ domain-containing protein 1 [K05631]
* dock (106619718): SH2/SH3 adapter protein dreadlocks [K19862]
* Arp2 (106615381): actin-related protein 2 isoform X1 [K17260]
* Arp3 (106620811): actin-related protein 3 [K18584]
* Arpc1 (106617297): actin-related protein 2/3 complex subunit 1A-B [K05757]
* Arpc2 (106627651): actin-related protein 2/3 complex subunit 2 [K05758]
* Arpc3A (106618096): actin-related protein 2/3 complex subunit 3 [K05756]
* Arpc4 (106621858): actin-related protein 2/3 complex subunit 4 [K05755]
* Arpc5 (106620284): actin-related protein 2/3 complex subunit 5-C [K05754]
* baz (106618936): partitioning defective 3 homolog isoform X5 [K04237]
* par-6 (106621345): partitioning defective protein 6 [K06093]
* aPKC (106626868): protein kinase [K06069; EC 2.7.11.13]

This pathway is IgSF CAM signaling - Bactrocera oleae (olive fruit fly).
KEGG pathway bod04517
